Organism: Quercus lobata
Source: MapMan bin assignment (PLAZA 5.0)

Genes assigned to this bin (5):
LOC115952225, LOC115994271, QL01p025628, QL01p025657, QL06p033286

MapMan bin: Nucleotide metabolism > pyrimidines > catabolism > alanine aminotransferase (PYD4)
Identifier: 6.2.4.6
Parent bin: Nucleotide metabolism > pyrimidines > catabolism
